Organism: Arabidopsis thaliana
Source: MapMan bin assignment (PLAZA 5.0)

Methyl-tetrahydrofolate-dependent synthase (3):
ATMS1, MS2, MS3

MapMan bin: Amino acid metabolism > biosynthesis > aspartate family > aspartate-derived amino acids > methionine > L-homocysteine S-methyltransferase activities
Identifier: 4.1.2.2.6.2
Parent bin: Amino acid metabolism > biosynthesis > aspartate family > aspartate-derived amino acids > methionine
Child terms with annotated genes: Amino acid metabolism > biosynthesis > aspartate family > aspartate-derived amino acids > methionine > L-homocysteine S-methyltransferase activities > methyl-tetrahydrofolate-dependent methionine synthase (3)
